# Plant reproduction > gametogenesis > female gametophyt > RNA helicase (MAA3)

Organism: Cucumis sativus
Source: MapMan bin assignment (MapMan store resource 536)

Genes assigned to this bin (1):
- csav3_6g051830

Identifier: 28.2.3.3
Parent bin: Plant reproduction > gametogenesis > female gametophyt
